MapMan bin: Protein modification > phosphorylation > TKL protein kinase superfamily > receptor-like protein kinase (RLCK-XIII)
Species: Solanum lycopersicum
Database: MapMan bin assignment (MapMan store resource 539)
Identifier: 18.4.1.43
Parent bin: Protein modification > phosphorylation > TKL protein kinase superfamily

Genes assigned to this bin (2):
- Solyc07g062170
- Solyc12g005450
